# RNA polymerase - Sulfurimonas diazotrophicus
KEGG pathway sdiz03020
Organism: Sulfurimonas diazotrophicus (Prokaryotes > Bacteria > Campylobacterota > Sulfurimonas)
Derived from the reference map by orthology, which does not show that the pathway is active here.
Only part of this genome's gene assignments is listed here.
Class: Genetic Information Processing > Transcription

Genes:
rpoB (WCY31_01995): DNA-directed RNA polymerase subunit beta [K03043; EC 2.7.7.6]
rpoC (WCY31_02000): DNA-directed RNA polymerase subunit beta' [K03046; EC 2.7.7.6]
WCY31_10265: DNA-directed RNA polymerase subunit omega [K03060; EC 2.7.7.6]
